apigeninidin 5-O-glucoside biosynthesis

Organism: Zea mays CML103
Source: MaizeGDB_E2P2_CML103 E2P2 pathway table (computationally predicted pathway/genome database)

Identifier: PWY-7253
Pathway class: Anthocyanin Biosynthesis
Linked pathways: (2S)-naringenin -> luteolin biosynthesis
Expected taxonomic range: Viridiplantae
Expected taxonomic range: Viridiplantae
References: PMID 11402179, 15944692, 16832053, 12667486, 20458497

Summary (from the reference record of this pathway):
Anthocyanins can be divided in two groups, the common 3-hydroxyanthocyanins which bear a hydroxyl group at the 3-position of the C-ring and the rare 3-deoxyanthocyanidins which are lacking this hydroxyl group. 3-Deoxyanthocyanidins are found mostly in mosses and ferns and have been reported in higher plants especially in the New World angiosperm families Gesneriaceae and Bignoniaceae and some members of the Poaceae such as maize, sorghum and sugarcane. In the highly developed Gesneriaceae species the 3-deoxyanthocyanidins are mostly involved in providing orange-red to scarlet flower colors which have been discussed as attractants for bird pollinators. In addition, they are known to be induced as phytoalexins in response to pathogenic attacks in apple and sorghum [PMID 12667486]. The occurrence of the 3-deoxyanthocyanidins apigeninidin (this pathway) and luteolinidin has been reported from petals of Sinningia cardinalis and silk tissue of maize. Both 3-deoxyanthocyanidins are precursors to the corresponding 5-O-glucosides, i.e. apigeninidin 5-O-glucoside (this pathway) and luteolinidin 5-O-glucoside (see luteolinidin 5-O-glucoside biosynthesis) and the polymerized phlobaphenes in maize [PMID 11402179]. The first committed step of the pathway is the reduction of the respective flavanones forming flavan 4-ols. The structures of the flavan 4-ols have been questioned and a retrodihydrochalcone structure (2,4,4',6-tetrahydroxydihydrochalcone) proposed instead. However, further research is needed to address this question in more detail. Naringenin is the flavanone that starts the apigeninidin 5-O-glucoside biosynthesis. The flavanone 4-reductase catalyzing this reaction has been purified and characterized from Sinningia and maize. It could be demonstrated that the enzyme had a dual activity as it also accepted dihydroflavonols, hence acted as dihydroflavonol 4-reductase (DFR)/flavanone 4-reductase (FNR). The formation of 3-deoxyanthocyanins is influenced by the activity of the flavonoid 3-hydroxylase (F3H), an enzyme involved in the formation of 3-hydroxyanthocyanins, which also competes for the available flavanones. Is the F3H inhibited, e.g in prohexadione-calcium treated Malus [PMID 12667486] or naturally absent or suppressed in certain genotypes the flavanone 4-reductase directs the substrate flow towards the 3-deoxyanthocyanin biosynthesis as no flavan-3,4-diols are available for the dihydroflavonol 4-reductase to act on. The specific anthocyanidin synthase activity which converts the flavanones (here apiforol) to the 3-deoxyanthocyanidins, i.e. apigeninidin has been shown to be expressed in petals of Sinningia but has not yet been purified and characterized. The final step in the pathway is the formation of the 5-O-glucosides which is catalyzed by the 3-deoxyanthocyanin 5-Oglucosyltransferase. This enzyme has been identified and biochemically characterized in petals of Sinningia cardinalis and shown to be very specific for the 3-deoxyanthocyanidins luteolinidin and apigeninidin (this pathway) because it did not accept any other flavonoid substrates (flavonols, flavones, flavanones, 3-hydroxyanthocyanidins) [PMID 20458497]. It has been classified as an UGT88 enzyme, a phylogenetic clade which involves anthocyanidin 5,3-O-glycosyltransferase (see rose anthocyanin biosynthesis I (via cyanidin 5-O-β-D-glucoside)) [PMID 15944692] and chalcone 4'-O-glucosyltransferase (see aurone biosynthesis) [PMID 16832053].

Reactions in order:
1. (2S)-naringenin + NADPH + H+ => apiforol + NADP+ (EC 1.1.1.234; RXN-14425)
   enzyme: flavanone 4-reductase, encoded by Zm00021ab117890, Zm00021ab146600, Zm00021ab199940, Zm00021ab231000, Zm00021ab251020, Zm00021ab407350, Zm00021ab439060, Zm00021ab439110, Zm00021ab439130
2. apiforol + 2-oxoglutarate + dioxygen => apigeninidin + succinate + CO2 + 2 H2O (EC 1.14.20.-; RXN-14426)
   no enzyme is linked to this step in the database
3. UDP-α-D-glucose + apigeninidin => apigeninidin 5-O-glucoside + UDP + H+ (EC 2.4.1.-; RXN-14427)
   no enzyme is linked to this step in the database

Genes (9): Zm00021ab117890, Zm00021ab146600, Zm00021ab199940, Zm00021ab231000, Zm00021ab251020, Zm00021ab407350, Zm00021ab439060, Zm00021ab439110, Zm00021ab439130
